One subsystem of 2041044.6 (emmamglass/ProbioticsAndWomensHealth), a genome-scale metabolic model of Eubacterium maltosivorans: 26 reactions and 35 genes.
The model file names no subsystems; reactions are grouped by the subsystem or pathway that their identifiers have in BiGG, VMH, KEGG or MetaCyc, so a group may be only a fragment of its pathway.
The model names genes by KEGG entries, such as mtho:MOTHE_c19940. These are probably homologs, not this organism's own genes.

- (2S,4R)-2-amino-4-hydroxypentanedioate + 2-Oxoglutarate <=> (2R)-2-hydroxy-4-oxopentanedioate + L-Glutamate in the cytosol. L-erythro-4-Hydroxyglutamate:2-oxoglutarate aminotransferase (EC 2.6.1.1, 2.6.1.23), encoded by mtho:MOTHE_c19940 or emt:CPZ25_014140 or emt:CPZ25_008170.
- Acetyl-CoA + L-Glutamate => CoA + H+ + N-Acetyl-L-glutamate in the cytosol. Amino-Acid N-Acetyltransferase (EC 2.3.1.1), encoded by mfa:Mfla_2252 or dsy:DSY1415 or stea:C0679_12670 or mpc:Mar181_1086 or emt:CPZ25_003335.
- N-Acetyl-L-glutamate + ATP <=> n-acetylglutamyl-phosphate + ADP in the cytosol. ACETYLGLUTKIN-RXN (EC 2.7.2.8), encoded by emt:CPZ25_003340.
- NADPH + H+ + n-acetylglutamyl-phosphate <=> 2-Acetamido-5-oxopentanoate + NADP + Phosphate in the cytosol. N-Acetyl-G-Glutamyl-Phosphate Reductase, Irreversible, Mitochondrial (EC 1.2.1.38), encoded by emt:CPZ25_003330.
- N-Acetylornithine + 2-Oxoglutarate <=> L-Glutamate + 2-Acetamido-5-oxopentanoate in the cytosol. 2-N-acetyl-L-ornithine:2-oxoglutarate 5-aminotransferase (EC 2.6.1.11), encoded by emt:CPZ25_003345 or emt:CPZ25_001005.
- ATP + L-Glutamate <=> L-Glutamyl 5-phosphate + ADP in the cytosol. ATP-L-glutamate 5-phosphotransferase (EC 2.7.2.11), encoded by emt:CPZ25_002865.
- NADPH + H+ + L-Glutamyl 5-phosphate => L-Glutamate5-semialdehyde + NADP + Phosphate in the cytosol. Glutamate-5-Semialdehyde Dehydrogenase, Glyoxysome (EC 1.2.1.41), encoded by emt:CPZ25_015625.
- gamma-Glutamyl-GABA + H2O <=> GABA + L-Glutamate in the cytosol. 4-(Glutamylamino)butanoate amidohydrolase (EC 3.5.1.94), encoded by kqu:AVR78_13930.
- L-Glutamate + N-Acetylornithine <=> Ornithine + N-Acetyl-L-glutamate in the cytosol. 2-N-acetyl-L-ornithine:L-glutamate N-acetyltransferase (EC 2.3.1.35), encoded by emt:CPZ25_003335.
- Ornithine => L-Proline + NH3 in the cytosol. L-Ornithine Ammonia-Lyase (Cyclizing; L-Proline-Forming) (EC 4.3.1.12), encoded by erd:G7062_03570.
- NADP + L-Proline <=> 1-Pyrroline-5-carboxylate + NADPH + 2 H+ in the cytosol. 1-pyrroline-5-carboxylate reductase (EC 1.5.1.2), encoded by emt:CPZ25_017895 or fpla:A4U99_07255 or emt:CPZ25_013735.
- NAD + L-Proline <=> NADH + 2 H+ + 1-Pyrroline-5-carboxylate in the cytosol. 1-pyrroline-5-carboxylate reductase (EC 1.5.1.2), encoded by emt:CPZ25_017895 or fpla:A4U99_07255 or emt:CPZ25_013735.
- L-Proline => D-Proline in the cytosol. Proline Racemase (EC 5.1.1.4), encoded by emt:CPZ25_007495 or hdi:HDIA_0807.
- (R)-Lipoic acid + 5-Aminopentanoate <=> D-Proline + Dihydrolipoate in the cytosol. 5-Aminopentanoate:lipoate oxidoreductase (cyclizing) (EC 1.21.4.1), encoded by emt:CPZ25_000470.
- Ornithine + Carbamoylphosphate => Phosphate + H+ + Citrulline in the cytosol. Carbamoyl-phosphate:L-ornithine carbamoyltransferase (EC 2.1.3.3), encoded by emt:CPZ25_015435 or csci:HDCHBGLK_00892.
- Ornithine + H+ => CO2 + Putrescine in the cytosol. Ornithine Decarboxylase (EC 4.1.1.17), encoded by nsh:GXM_10276.
- Putrescine + Acetyl-CoA => N-Acetylputrescine + CoA + H+ in the cytosol. Acetyl-Coa:Putrescine N-Acetyltransferase (EC 2.3.1.57), encoded by fin:KQS_03585.
- L-Arginine + H+ <=> Agmatine + CO2 in the cytosol. ARGDC (EC 4.1.1.19), encoded by emt:CPZ25_013080.
- 4-Guanidinobutanamide + H2O => 4-Guanidinobutanoate + NH3 in the cytosol. 4-Guanidinobutanamide amidohydrolase (EC 3.5.1.4), encoded by lagg:B0E33_10030 or fbt:D770_25305.
- trans-4-Hydroxy-L-proline + NAD <=> 3-Hydroxy-L-1-pyrroline-5-carboxylate + NADH + 2 H+ in the cytosol. HPROa (EC 1.5.1.2), encoded by emt:CPZ25_017895 or fpla:A4U99_07255 or emt:CPZ25_013735.
- NADP + trans-4-Hydroxy-L-proline <=> NADPH + 2 H+ + 3-Hydroxy-L-1-pyrroline-5-carboxylate in the cytosol. L-hydroxyproline dehydrogenase (NADP) (EC 1.5.1.2), encoded by emt:CPZ25_017895 or fpla:A4U99_07255 or emt:CPZ25_013735.
- H2O + L-Arginine => Citrulline + NH3 in the cytosol. ARGININE-DEIMINASE-RXN (EC 3.5.3.6), encoded by emt:CPZ25_015410.
- N-Methylhydantoin + 2 H2O + ATP => N-Carbamoylsarcosine + ADP + Phosphate + 2 H+ in the cytosol. N-Methylimidazolidine-2,4-dione amidohydrolase (ATP-hydrolysing) (EC 3.5.2.14), encoded by dwd:DSCW_20660 or dalk:DSCA_17800.
- Carbamoylphosphate + N-Acetylornithine => N-Acetyl-L-citrulline + Phosphate + H+ in the cytosol. carbamoyl-phosphate:N2-acetyl-L-ornithine carbamoyltransferase (EC 2.1.3.9), encoded by bpj:B2904_orf2101.
- Creatinine + H2O <=> Creatine in the cytosol. Creatinine amidohydrolase (EC 3.5.2.10), encoded by crs:FQB35_12790.
- Allophanate + H2O + 3 H+ => 2 CO2 + 2 NH3 in the cytosol. Urea-1-carboxylate amidohydrolase (EC 3.5.1.54), encoded by ndp:E2C04_14660.

Genes: mtho:MOTHE_c19940, emt:CPZ25_014140, emt:CPZ25_008170, emt:CPZ25_013080, lagg:B0E33_10030, fbt:D770_25305, erd:G7062_03570, emt:CPZ25_000470, emt:CPZ25_003340, mfa:Mfla_2252, dsy:DSY1415, stea:C0679_12670, mpc:Mar181_1086, emt:CPZ25_003335, emt:CPZ25_017895, fpla:A4U99_07255, emt:CPZ25_013735, emt:CPZ25_003330, emt:CPZ25_015410, dwd:DSCW_20660, dalk:DSCA_17800, emt:CPZ25_003345, emt:CPZ25_001005, emt:CPZ25_007495, hdi:HDIA_0807, emt:CPZ25_015435, csci:HDCHBGLK_00892, fin:KQS_03585, bpj:B2904_orf2101, nsh:GXM_10276, emt:CPZ25_002865, kqu:AVR78_13930, crs:FQB35_12790, emt:CPZ25_015625, ndp:E2C04_14660

Subsystem: Arginine and proline metabolism